Organism: Urocynchramus pylzowi. Proteins placed by automatic annotation (unreviewed entries).

Sub-pathway: lanosterol from farnesyl diphosphate
Step 1 of 3: squalene synthase (EC 2.5.1.21). Genes: Fdft1 (UROPYL_R04227, A0A7K5TE97)
  2 (2E,6E)-farnesyl diphosphate + NADPH + H(+) = squalene + 2 diphosphate + NADP(+) [RHEA:32295]
  2 (2E,6E)-farnesyl diphosphate + NADH + H(+) = squalene + 2 diphosphate + NAD(+) [RHEA:32299]
  2 (2E,6E)-farnesyl diphosphate = presqualene diphosphate + diphosphate [RHEA:22672]
  presqualene diphosphate + NADH + H(+) = squalene + diphosphate + NAD(+) [RHEA:22228]
  presqualene diphosphate + NADPH + H(+) = squalene + diphosphate + NADP(+) [RHEA:22232]
Step 2 of 3: squalene monooxygenase (EC 1.14.14.17). Genes: Sqle (UROPYL_R05590, A0A7K5SRW9)
  squalene + reduced [NADPH--hemoprotein reductase] + O2 = (S)-2,3-epoxysqualene + oxidized [NADPH--hemoprotein reductase] + H2O + H(+) [RHEA:25282]

Pathway: lanosterol biosynthesis (terpene metabolism) in Urocynchramus pylzowi.
